(R)-mevalonate biosynthesis in Vigna angularis var. angularis

Class: Metabolic intermediate biosynthesis. Proteins placed by automatic annotation (unreviewed entries).

Sub-pathway: (R)-mevalonate from acetyl-CoA
Step 2 of 3: hydroxymethylglutaryl-CoA synthase (EC 2.3.3.10). Genes: Vigan.01G387800 (VIGAN_01387800, A0A0S3R5L2), Vigan.10G211100 (VIGAN_10211100, A0A0S3T6M5), Vigan.11G194500 (VIGAN_11194500, A0A0S3TBK2)
  acetoacetyl-CoA + acetyl-CoA + H2O = (3S)-3-hydroxy-3-methylglutaryl-CoA + CoA + H(+) [RHEA:10188]
Step 3 of 3: hydroxymethylglutaryl-CoA reductase (NADPH) (EC 1.1.1.34). Genes: Vigan.01G311200 (VIGAN_01311200, A0A0S3R3V9), Vigan.03G057100 (VIGAN_03057100, A0A0S3RK60), Vigan.05G281500 (VIGAN_05281500, A0A0S3S8D8), Vigan.10G137900 (VIGAN_10137900, A0A0S3T3P7)
  (R)-mevalonate + 2 NADP(+) + CoA = (3S)-3-hydroxy-3-methylglutaryl-CoA + 2 NADPH + 2 H(+) [RHEA:15989]
